Hopanoid biosynthesis in Bacillus swezeyi

Class: Secondary metabolite biosynthesis. Proteins placed by automatic annotation (unreviewed entries).

Other members. Genes: BW143_21625 (A0A1R1Q7I0)
